Pathway: Ether lipid metabolism - Drosophila sechellia
KEGG pathway dse00565
Organism: Drosophila sechellia (Eukaryotes > Animals > Insects > Diptera)
Derived from the reference map by orthology, which does not show that the pathway is active here.
Class: Metabolism > Lipid metabolism

## Reactions
* 1-(1-Alkenyl)-sn-glycero-3-phosphocholine => sn-Glycero-3-phosphocholine. 1-(1-Alkenyl)-sn-glycero-3-phosphocholine + H2O <=> Aldehyde + sn-Glycero-3-phosphocholine (R02745, EC 3.3.2.2). Catalysed by alkenylglycerophosphocholine hydrolase: 6612718.
* sn-Glycero-3-phosphoethanolamine => 1-(1-Alkenyl)-sn-glycero-3-phosphoethanolamine. 1-(1-Alkenyl)-sn-glycero-3-phosphoethanolamine + H2O <=> Aldehyde + sn-Glycero-3-phosphoethanolamine (R03415, EC 3.3.2.2). Catalysed by alkenylglycerophosphocholine hydrolase: 6612718.
* O-1-Alk-1-enyl-2-acyl-sn-glycero-3-phosphoethanolamine => 1-(1-Alkenyl)-sn-glycero-3-phosphoethanolamine. O-1-Alk-1-enyl-2-acyl-sn-glycero-3-phosphoethanolamine + H2O <=> 1-(1-Alkenyl)-sn-glycero-3-phosphoethanolamine + Carboxylate (R07379, EC 3.1.1.4). Catalysed by secretory phospholipase A2: GXIVsPLA2 (6605838), sPLA2 (6607993), 6607994, 6612478, 6612678, GIIIspla2 (6620180); calcium-independent phospholipase A2: iPLA2-VIA (6605112).
* O-1-Alk-1-enyl-2-acyl-sn-glycero-3-phosphoethanolamine <=> 1-Alkenyl-2-acylglycerol. O-1-Alk-1-enyl-2-acyl-sn-glycero-3-phosphoethanolamine + CMP <=> 1-Alkenyl-2-acylglycerol + CDP-ethanolamine (R07384, EC 2.7.8.1). Catalysed by ethanolaminephosphotransferase: 6611573, 6614705.
* O-1-Alk-1-enyl-2-acyl-sn-glycero-3-phosphoethanolamine => 2-Acyl-1-(1-alkenyl)-sn-glycero-3-phosphate. O-1-Alk-1-enyl-2-acyl-sn-glycero-3-phosphoethanolamine + H2O <=> 2-Acyl-1-(1-alkenyl)-sn-glycero-3-phosphate + Ethanolamine (R07385, EC 3.1.4.4). Catalysed by phospholipase D1/2: Pld (116800372); phospholipase D3/4: Pld3 (6618249), 6618253.
* 2-Acetyl-1-alkyl-sn-glycero-3-phosphocholine => 1-Organyl-2-lyso-sn-glycero-3-phosphocholine. 2-Acetyl-1-alkyl-sn-glycero-3-phosphocholine + H2O <=> 1-Organyl-2-lyso-sn-glycero-3-phosphocholine + Acetate (R04452, EC 3.1.1.47). Catalysed by platelet-activating factor acetylhydrolase IB subunit alpha: Lis-1 (6609389); platelet-activating factor acetylhydrolase IB subunit beta/gamma: Paf-AHalpha (6619979).
* 1-Organyl-2-lyso-sn-glycero-3-phosphocholine => 2-Acetyl-1-alkyl-sn-glycero-3-phosphocholine. Acetyl-CoA + 1-Organyl-2-lyso-sn-glycero-3-phosphocholine <=> CoA + 2-Acetyl-1-alkyl-sn-glycero-3-phosphocholine (R03437, EC 2.3.1.67). Catalysed by lysophosphatidylcholine acyltransferase / lyso-PAF acetyltransferase: LPCAT (6617467).
* 1-Organyl-2-lyso-sn-glycero-3-phosphocholine => 1-Radyl-2-acyl-sn-glycero-3-phosphocholine. Acyl-CoA + 1-Organyl-2-lyso-sn-glycero-3-phosphocholine <=> CoA + 1-Radyl-2-acyl-sn-glycero-3-phosphocholine (R03438, EC 2.3.1.23). Catalysed by lysophosphatidylcholine acyltransferase / lyso-PAF acetyltransferase: LPCAT.
* 1-Radyl-2-acyl-sn-glycero-3-phosphocholine => 1-Organyl-2-lyso-sn-glycero-3-phosphocholine. 1-Radyl-2-acyl-sn-glycero-3-phosphocholine + H2O <=> 1-Organyl-2-lyso-sn-glycero-3-phosphocholine + Carboxylate (R07387, EC 3.1.1.4). Catalysed by secretory phospholipase A2: GXIVsPLA2, sPLA2, 6607994, 6612478, 6612678, GIIIspla2; calcium-independent phospholipase A2: iPLA2-VIA.
* 2-Acyl-1-alkyl-sn-glycero-3-phosphate => 1-Alkyl-2-acylglycerol. 2-Acyl-1-alkyl-sn-glycero-3-phosphate + H2O <=> 1-Alkyl-2-acylglycerol + Orthophosphate (R04162, EC 3.1.3.4). Catalysed by phospholipid phosphatase: wun (6608348), wun2 (6608349), laza (6616556), 6616557, 6616558, 6616559, 6616560.
* 1-Alkyl-2-acylglycerol => 1-Alkyl-2-acylglycerophosphoethanolamine. CDP-ethanolamine + 1-Alkyl-2-acylglycerol <=> CMP + 1-Alkyl-2-acylglycerophosphoethanolamine (R06364, EC 2.7.8.1). Catalysed by ethanolaminephosphotransferase: 6611573, 6614705.
* 1-Alkyl-2-acylglycerophosphoethanolamine => O-1-Alk-1-enyl-2-acyl-sn-glycero-3-phosphoethanolamine. 1-Alkyl-2-acylglycerophosphoethanolamine + 2 Ferrocytochrome b5 + Oxygen + 2 H+ <=> O-1-Alk-1-enyl-2-acyl-sn-glycero-3-phosphoethanolamine + 2 Ferricytochrome b5 + 2 H2O (R04571, EC 1.14.19.77). Catalysed by plasmanylethanolamine desaturase: Kua (6614780).
* Acylglycerone phosphate => O-Alkylglycerone phosphate. Acylglycerone phosphate + Long-chain alcohol <=> O-Alkylglycerone phosphate + Long-chain acid anion (R04311, EC 2.5.1.26). Catalysed by alkyldihydroxyacetonephosphate synthase: Agps (6609232).
